One subsystem of Gut microbiome atlas model msp_0894, a genome-scale metabolic model of unclassified Prevotella (metagenomic species pangenome msp_0894): 3 reactions.
The model file names no subsystems; reactions are grouped by the subsystem or pathway that their identifiers have in BiGG, VMH, KEGG or MetaCyc, so a group may be only a fragment of its pathway.

reaction | equation | compartment | EC | gene rule | PMID
L-Aspartate 1-carboxy-lyase | L-Aspartate + H+ => CO2 + beta-Alanine | cytosol | 4.1.1.11, 4.1.1.15 | - | -
(R)-Pantoate:beta-alanine ligase (AMP-forming) | ATP + beta-Alanine + Pantoate => PPi + AMP + PAN | cytosol | 6.3.2.1 | - | -
Propanoyl-CoA:(acceptor) 2,3-oxidoreductase | Acrylyl-CoA + FADH2 => FAD + Propionyl-CoA | cytosol | 1.3.99.3 | - | -

Subsystem: beta-Alanine metabolism